MapMan bin: Protein homeostasis > ubiquitin-proteasome system > ubiquitin-fold protein conjugation > ubiquitin conjugation (ubiquitylation) > ubiquitin-ligase E3 activities > RING-domain E3 ligase activities > RING-H2-class ligase activities > BTL-subclass ligase
Species: Oryza sativa Japonica Group
Database: MapMan bin assignment (MapMan store resource 541)
Identifier: 19.2.2.1.4.3.3.2
Parent bin: Protein homeostasis > ubiquitin-proteasome system > ubiquitin-fold protein conjugation > ubiquitin conjugation (ubiquitylation) > ubiquitin-ligase E3 activities > RING-domain E3 ligase activities > RING-H2-class ligase activities

Genes assigned to this bin (12):
- LOC107275252 (uncharacterized LOC107275252)
- LOC4326393 (probable E3 ubiquitin-protein ligase RHC2A)
- LOC4327967 (probable E3 ubiquitin-protein ligase RHC1A)
- LOC4332393 (E3 ubiquitin-protein ligase RDUF2)
- LOC4332701 (E3 ubiquitin-protein ligase SIRP1-like)
- LOC4332849 (probable E3 ubiquitin-protein ligase RHC1A)
- LOC4334547 (E3 ubiquitin-protein ligase SIRP1-like)
- LOC4337586 (E3 ubiquitin-protein ligase RDUF2)
- LOC4339152 (E3 ubiquitin-protein ligase SIRP1-like)
- LOC4339830 (E3 ubiquitin-protein ligase RING1-like)
- LOC4348952 (E3 ubiquitin-protein ligase RING1-like)
- LOC4351343 (uncharacterized LOC4351343)
